Phosphotransferase system (PTS) - Candidatus Nitricoxidivorans perseverans
KEGG pathway npv02060
Organism: Candidatus Nitricoxidivorans perseverans (Prokaryotes > Bacteria > Betaproteobacteria > Nitricoxidivorans)
Genes are placed on KEGG's reference pathway by orthology. The organism may not use every step.
Class: Environmental Information Processing > Membrane transport

The phosphoenolpyruvate (PEP)-dependent phosphotransferase system (PTS) is a major mechanism used by bacteria for uptake of carbohydrates, particularly hexoses, hexitols, and disaccharides, where the source of energy is from PEP. The PTS consists of two general components, enzyme I (EI) and histidine phosphocarrier protein (HPr), and of membrane-bound sugar specific permeases (enzymes II). Each enzyme II (EII) complex consists of one or two hydrophobic integral membrane domains (domains C and D) and two hydrophilic domains (domains A and B). EII complexes may exist as distinct proteins or as a single multidomain protein. The PTS catalyzes the uptake of carbohydrates and their conversion into their respective phosphoesters during transport. There are four successive phosphoryl transfers in the PTS. Initial autophosphorylation of EI, using PEP as a substrate, is followed by transfer of the phosphoryl group from EI to HPr. EIIA catalyzes the self-phosphoryl transfer from HPr after which the phosphoryl group is transferred to histidine or cysteine residues of EIIB. The sugar is transported through the membrane-bound EIIC and is phosphorylated by the appropriate sugar-specific EIIB.

Interactions and regulation (reference wiring, genes placed by orthology):
- Key: -> activation, -| inhibition, => induced expression, =| repressed expression, --- binding, -+- dissociation, ..> indirect effect, -/- lost interaction, ... state change.
- ptsP -> OHM77_08295 [ptsH] (phosphorylation)
- OHM77_08295 [ptsH] -> OHM77_08290 [manXa] (phosphorylation)
- OHM77_08290 [manXa] is linked to D-Mannose 6-phosphate (relation type not given)
- D-Mannose is linked to OHM77_08290 [manXa] (relation type not given)
- Nitrogen is linked to ptsN (relation type not given)

Genes:
- ptsP (OHM77_08300): phosphoenolpyruvate--protein phosphotransferase [K08483; EC 2.7.3.9]
- OHM77_08295: HPr family phosphocarrier protein [K02784]
- OHM77_08290: PTS fructose transporter subunit IIA [K02793; EC 2.7.1.191]
- ptsN (OHM77_09765): PTS IIA-like nitrogen regulatory protein PtsN [K02806; EC 2.7.1.-]
